L-cysteine biosynthesis in Baryphthengus martii

Class: Amino-acid biosynthesis. Proteins placed by automatic annotation (unreviewed entries).

Sub-pathway: L-cysteine from L-homocysteine and L-serine
Step 2 of 2: cystathionine gamma-lyase (EC 4.4.1.1); homocysteine desulfhydrase (EC 4.4.1.2). Genes: Cth (BARMAR_R01145, A0A7K9EL72)
  L,L-cystathionine + H2O = 2-oxobutanoate + L-cysteine + NH4(+) [RHEA:14005]
  L-cysteine + H2O = hydrogen sulfide + pyruvate + NH4(+) + H(+) [RHEA:24931]
  L-homoserine = 2-oxobutanoate + NH4(+) [RHEA:24923]
  L-homocysteine + H2O = 2-oxobutanoate + hydrogen sulfide + NH4(+) + H(+) [RHEA:14501]
  L-selenocystathionine + H2O = L-selenocysteine + 2-oxobutanoate + NH4(+) [RHEA:31151]
